MapMan bin: Photosynthesis > photophosphorylation > cyclic electron flow
Species: Oryza brachyantha
Database: MapMan bin assignment (PLAZA 5.0)
Identifier: 1.1.6
Parent bin: Photosynthesis > photophosphorylation
Child terms with annotated genes: Photosynthesis > photophosphorylation > cyclic electron flow > PGR5-PGRL1 complex (3)

Photosynthesis > photophosphorylation > cyclic electron flow > PGR5-PGRL1 complex (3):
LOC102702681, LOC102713618, LOC102713661
